# Purine metabolism - Caulobacter vibrioides NA1000
KEGG pathway ccs00230
Organism: Caulobacter vibrioides NA1000 (Prokaryotes > Bacteria > Alphaproteobacteria > Caulobacter)
Projected from a reference pathway through KEGG orthologs, so not all of it need apply to this organism.
Class: Metabolism > Nucleotide metabolism

[De novo purine biosynthesis, PRPP + glutamine => IMP (module M00048, complete in this genome)]
(1) 5-Phospho-alpha-D-ribose 1-diphosphate + L-Glutamine => 5-Phosphoribosylamine. 5-Phosphoribosylamine + Diphosphate + L-Glutamate <=> L-Glutamine + 5-Phospho-alpha-D-ribose 1-diphosphate + H2O (R01072, EC 2.4.2.14). Catalysed by amidophosphoribosyltransferase: CCNA_01730.
(2) 5-Phosphoribosylamine => 5'-Phosphoribosylglycinamide. ATP + 5-Phosphoribosylamine + Glycine <=> ADP + Orthophosphate + 5'-Phosphoribosylglycinamide (R04144, EC 6.3.4.13). Catalysed by phosphoribosylamine---glycine ligase: CCNA_00299.
(3) 5'-Phosphoribosylglycinamide => 5'-Phosphoribosyl-N-formylglycinamide. 10-Formyltetrahydrofolate + 5'-Phosphoribosylglycinamide <=> Tetrahydrofolate + 5'-Phosphoribosyl-N-formylglycinamide (R04325, EC 2.1.2.2). Catalysed by phosphoribosylglycinamide formyltransferase 1: CCNA_01774.
(4) 5'-Phosphoribosyl-N-formylglycinamide => 2-(Formamido)-N1-(5'-phosphoribosyl)acetamidine. ATP + 5'-Phosphoribosyl-N-formylglycinamide + L-Glutamine + H2O <=> ADP + Orthophosphate + 2-(Formamido)-N1-(5'-phosphoribosyl)acetamidine + L-Glutamate (R04463, EC 6.3.5.3). Catalysed by phosphoribosylformylglycinamidine synthase subunit PurS: CCNA_02577; phosphoribosylformylglycinamidine synthase subunit PurQ / glutaminase: CCNA_02583; phosphoribosylformylglycinamidine synthase subunit PurL: CCNA_02586.
(5) 2-(Formamido)-N1-(5'-phosphoribosyl)acetamidine => Aminoimidazole ribotide. ATP + 2-(Formamido)-N1-(5'-phosphoribosyl)acetamidine <=> ADP + Orthophosphate + Aminoimidazole ribotide (R04208, EC 6.3.3.1). Catalysed by phosphoribosylformylglycinamidine cyclo-ligase: CCNA_01775.
(6) Aminoimidazole ribotide => 5-Carboxyamino-1-(5-phospho-D-ribosyl)imidazole. ATP + Aminoimidazole ribotide + HCO3- <=> ADP + Orthophosphate + 5-Carboxyamino-1-(5-phospho-D-ribosyl)imidazole (R07404, EC 6.3.4.18). Catalysed by 5-(carboxyamino)imidazole ribonucleotide synthase: CCNA_03392.
(7) 5-Carboxyamino-1-(5-phospho-D-ribosyl)imidazole <=> 1-(5-Phospho-D-ribosyl)-5-amino-4-imidazolecarboxylate (R07405, EC 5.4.99.18). Catalysed by 5-(carboxyamino)imidazole ribonucleotide mutase: CCNA_03393.
(8) 1-(5-Phospho-D-ribosyl)-5-amino-4-imidazolecarboxylate <=> 1-(5'-Phosphoribosyl)-5-amino-4-(N-succinocarboxamide)-imidazole. ATP + 1-(5-Phospho-D-ribosyl)-5-amino-4-imidazolecarboxylate + L-Aspartate <=> ADP + Orthophosphate + 1-(5'-Phosphoribosyl)-5-amino-4-(N-succinocarboxamide)-imidazole (R04591, EC 6.3.2.6). Catalysed by phosphoribosylaminoimidazole-succinocarboxamide synthase: CCNA_02576, CCNA_03351.
(9) 1-(5'-Phosphoribosyl)-5-amino-4-(N-succinocarboxamide)-imidazole <=> 1-(5'-Phosphoribosyl)-5-amino-4-imidazolecarboxamide. 1-(5'-Phosphoribosyl)-5-amino-4-(N-succinocarboxamide)-imidazole <=> Fumarate + 1-(5'-Phosphoribosyl)-5-amino-4-imidazolecarboxamide (R04559, EC 4.3.2.2). Catalysed by adenylosuccinate lyase: CCNA_02572.
(10) 1-(5'-Phosphoribosyl)-5-amino-4-imidazolecarboxamide => 1-(5'-Phosphoribosyl)-5-formamido-4-imidazolecarboxamide. 10-Formyltetrahydrofolate + 1-(5'-Phosphoribosyl)-5-amino-4-imidazolecarboxamide <=> Tetrahydrofolate + 1-(5'-Phosphoribosyl)-5-formamido-4-imidazolecarboxamide (R04560, EC 2.1.2.3). Catalysed by phosphoribosylaminoimidazolecarboxamide formyltransferase / IMP cyclohydrolase: purH (CCNA_00084).
(11) 1-(5'-Phosphoribosyl)-5-formamido-4-imidazolecarboxamide <=> IMP. IMP + H2O <=> 1-(5'-Phosphoribosyl)-5-formamido-4-imidazolecarboxamide (R01127, EC 3.5.4.10). Catalysed by phosphoribosylaminoimidazolecarboxamide formyltransferase / IMP cyclohydrolase: purH.

[Adenine ribonucleotide degradation, AMP => Urate (module M00958, complete in this genome)]
(1) AMP => IMP. Reaction R00181. No gene is listed for this step.
(2) IMP => Inosine. IMP + H2O <=> Inosine + Orthophosphate (R01126, EC 3.1.3.5). Catalysed by 5'/3'-nucleotidase: CCNA_02077.
(3) From the substrate of step 1: AMP => Adenosine. AMP + H2O <=> Adenosine + Orthophosphate (R00183, EC 3.1.3.5). Catalysed by 5'/3'-nucleotidase: CCNA_02077.
(4) Adenosine => Inosine. Adenosine + H2O <=> Inosine + Ammonia (R01560, EC 3.5.4.4). Catalysed by purine-nucleoside/S-methyl-5'-thioadenosine phosphorylase / adenosine deaminase: CCNA_00523.
(5) Inosine <=> Hypoxanthine. Inosine + Orthophosphate <=> Hypoxanthine + alpha-D-Ribose 1-phosphate (R01863, EC 2.4.2.1). Catalysed by purine-nucleoside/S-methyl-5'-thioadenosine phosphorylase / adenosine deaminase: CCNA_00523.
(6) Hypoxanthine => Xanthine. Hypoxanthine + NAD+ + H2O <=> Xanthine + NADH + H+ (R01768, EC 1.17.1.4). Catalysed by xanthine dehydrogenase small subunit: CCNA_02702; xanthine dehydrogenase large subunit: CCNA_02701.
(7) Xanthine => Urate. Xanthine + NAD+ + H2O <=> Urate + NADH + H+ (R02103, EC 1.17.1.4). Catalysed by xanthine dehydrogenase small subunit: CCNA_02702; xanthine dehydrogenase large subunit: CCNA_02701.

[Guanine ribonucleotide biosynthesis, IMP => GDP,GTP (module M00050, complete in this genome)]
(1) IMP => Xanthosine 5'-phosphate. IMP + NAD+ + H2O <=> Xanthosine 5'-phosphate + NADH + H+ (R01130, EC 1.1.1.205). Catalysed by IMP dehydrogenase: CCNA_01689.
(2) Xanthosine 5'-phosphate => GMP. ATP + Xanthosine 5'-phosphate + Ammonia <=> AMP + Diphosphate + GMP (R01230, EC 6.3.5.2). Catalysed by GMP synthase (glutamine-hydrolysing): CCNA_01692. Alternatively: ATP + Xanthosine 5'-phosphate + L-Glutamine + H2O <=> AMP + Diphosphate + GMP + L-Glutamate (R01231, EC 6.3.5.2). Catalysed by GMP synthase (glutamine-hydrolysing): CCNA_01692.
(3) GMP <=> GDP. ATP + GMP <=> ADP + GDP (R00332, EC 2.7.4.8). Catalysed by guanylate kinase: gmk (CCNA_01753).
(4) GDP <=> GTP. ATP + GDP <=> ADP + GTP (R00330, EC 2.7.4.6). Catalysed by nucleoside-diphosphate kinase: CCNA_01770.

[Adenine ribonucleotide biosynthesis, IMP => ADP,ATP (module M00049, complete in this genome)]
(1) IMP => N6-(1,2-Dicarboxyethyl)-AMP. GTP + IMP + L-Aspartate <=> GDP + Orthophosphate + N6-(1,2-Dicarboxyethyl)-AMP (R01135, EC 6.3.4.4). Catalysed by adenylosuccinate synthase: CCNA_03201.
(2) N6-(1,2-Dicarboxyethyl)-AMP => AMP. N6-(1,2-Dicarboxyethyl)-AMP <=> Fumarate + AMP (R01083, EC 4.3.2.2). Catalysed by adenylosuccinate lyase: CCNA_02572.
(3) AMP <=> ADP. ATP + AMP <=> 2 ADP (R00127, EC 2.7.4.3). Catalysed by adenylate kinase: adk (CCNA_01327).
(4) ADP <=> ATP. ATP + NDP <=> ADP + Nucleoside triphosphate (R00331, EC 2.7.4.6). Catalysed by nucleoside-diphosphate kinase: CCNA_01770.

[Deoxyribonucleotide biosynthesis, ADP/GDP/CDP/UDP => dATP/dGTP/dCTP/dUTP (module M00053, complete in this genome)]
(1) ADP => dADP. dADP + Thioredoxin disulfide + H2O <=> Thioredoxin + ADP (R02017, EC 1.17.4.1). Catalysed by ribonucleoside-diphosphate reductase alpha chain: CCNA_01966, CCNA_03607; ribonucleoside-diphosphate reductase beta chain: CCNA_00261.
(2) dADP <=> dATP. ATP + dADP <=> ADP + dATP (R01137, EC 2.7.4.6). Catalysed by nucleoside-diphosphate kinase: CCNA_01770.
(3) New starting compound: GDP => dGDP. dGDP + Thioredoxin disulfide + H2O <=> GDP + Thioredoxin (R02019, EC 1.17.4.1). Catalysed by ribonucleoside-diphosphate reductase alpha chain: CCNA_01966, CCNA_03607; ribonucleoside-diphosphate reductase beta chain: CCNA_00261.
(4) dGDP <=> dGTP. ATP + dGDP <=> ADP + dGTP (R01857, EC 2.7.4.6). Catalysed by nucleoside-diphosphate kinase: CCNA_01770.
(5) New starting compound: CDP => dCDP. dCDP + Thioredoxin disulfide + H2O <=> Thioredoxin + CDP (R02024, EC 1.17.4.1). Catalysed by ribonucleoside-diphosphate reductase alpha chain: CCNA_01966, CCNA_03607; ribonucleoside-diphosphate reductase beta chain: CCNA_00261.
(6) dCDP => dCTP. ATP + dCDP <=> ADP + dCTP (R02326, EC 2.7.4.6). Catalysed by nucleoside-diphosphate kinase: CCNA_01770.
(7) New starting compound: UDP => dUDP. dUDP + Thioredoxin disulfide + H2O <=> Thioredoxin + UDP (R02018, EC 1.17.4.1). Catalysed by ribonucleoside-diphosphate reductase alpha chain: CCNA_01966, CCNA_03607; ribonucleoside-diphosphate reductase beta chain: CCNA_00261.
(8) dUDP => dUTP. ATP + dUDP <=> ADP + dUTP (R02331, EC 2.7.4.6). Catalysed by nucleoside-diphosphate kinase: CCNA_01770.

[Guanine ribonucleotide degradation, GMP => Urate (module M00959, complete in this genome)]
(1) GMP => Guanosine. GMP + H2O <=> Guanosine + Orthophosphate (R01227, EC 3.1.3.5). Catalysed by 5'/3'-nucleotidase: CCNA_02077.
(2) Guanosine <=> Guanine. Guanosine + Orthophosphate <=> Guanine + alpha-D-Ribose 1-phosphate (R02147, EC 2.4.2.1). Catalysed by purine-nucleoside/S-methyl-5'-thioadenosine phosphorylase / adenosine deaminase: CCNA_00523.
(3) Guanine => Xanthine. Guanine + H2O <=> Xanthine + Ammonia (R01676, EC 3.5.4.3). Catalysed by guanine deaminase: CCNA_02699.
(4) Xanthine => Urate. Reaction R02103 (CCNA_02702, CCNA_02701), as in step 7 of module M00958.

[Purine degradation, xanthine => urea (module M00546, partly present)]
(1) Xanthine => Urate. Reaction R02103 (CCNA_02702, CCNA_02701), as in step 7 of module M00958.
(2) Urate => 5-Hydroxyisourate. Reaction R02106 or R09514. No gene is listed for this step.
(3) 5-Hydroxyisourate => 5-Hydroxy-2-oxo-4-ureido-2,5-dihydro-1H-imidazole-5-carboxylate. 5-Hydroxyisourate + H2O <=> 5-Hydroxy-2-oxo-4-ureido-2,5-dihydro-1H-imidazole-5-carboxylate (R06601, EC 3.5.2.17). Catalysed by 5-hydroxyisourate hydrolase: CCNA_02703.
(4) 5-Hydroxy-2-oxo-4-ureido-2,5-dihydro-1H-imidazole-5-carboxylate => (S)-Allantoin. 5-Hydroxy-2-oxo-4-ureido-2,5-dihydro-1H-imidazole-5-carboxylate <=> (S)-Allantoin + CO2 (R06604, EC 4.1.1.97). Catalysed by 2-oxo-4-hydroxy-4-carboxy-5-ureidoimidazoline decarboxylase: CCNA_02689.
(5) (S)-Allantoin <=> Allantoate. (S)-Allantoin + H2O <=> Allantoate (R02425, EC 3.5.2.5). Catalysed by allantoinase: CCNA_02688.
(6) Allantoate <=> Urea. Reaction R02422. No gene is listed for this step.

[Further reactions]
  D-Ribose 5-phosphate => 5-Phospho-alpha-D-ribose 1-diphosphate. ATP + D-Ribose 5-phosphate <=> AMP + 5-Phospho-alpha-D-ribose 1-diphosphate (R01049, EC 2.7.6.1). Catalysed by ribose-phosphate pyrophosphokinase: CCNA_00520.
  AMP => Adenine. AMP + H2O <=> Adenine + D-Ribose 5-phosphate (R00182, EC 3.2.2.4). Catalysed by AMP nucleosidase: CCNA_00265.
  Adenine => Hypoxanthine. Adenine + H2O <=> Hypoxanthine + Ammonia (R01244, EC 3.5.4.2). Catalysed by adenine deaminase: CCNA_03284.
  Hypoxanthine => IMP. IMP + Diphosphate <=> Hypoxanthine + 5-Phospho-alpha-D-ribose 1-diphosphate (R01132, EC 2.4.2.8). Catalysed by hypoxanthine phosphoribosyltransferase: CCNA_02297.
  dAMP <=> dADP. ATP + dAMP <=> ADP + dADP (R01547, EC 2.7.4.3). Catalysed by adenylate kinase: adk.
  dAMP <=> Deoxyadenosine. dAMP + H2O <=> Deoxyadenosine + Orthophosphate (R02088, EC 3.1.3.5, 3.1.3.89). Catalysed by 5'/3'-nucleotidase: CCNA_02077; 5'-nucleotidase: CCNA_03892.
  Adenosine <=> Adenine. Adenosine + Orthophosphate <=> Adenine + alpha-D-Ribose 1-phosphate (R01561, EC 2.4.2.1). Catalysed by purine-nucleoside/S-methyl-5'-thioadenosine phosphorylase / adenosine deaminase: CCNA_00523.
  Xanthine => Xanthosine 5'-phosphate. Xanthosine 5'-phosphate + Diphosphate <=> Xanthine + 5-Phospho-alpha-D-ribose 1-diphosphate (R02142, EC 2.4.2.8). Catalysed by hypoxanthine phosphoribosyltransferase: CCNA_02297.
  Xanthosine 5'-phosphate => Xanthosine. Xanthosine 5'-phosphate + H2O <=> Xanthosine + Orthophosphate (R02719, EC 3.1.3.5). Catalysed by 5'/3'-nucleotidase: CCNA_02077.
  Allantoate => (S)-Ureidoglycine. Allantoate + H2O <=> (S)-Ureidoglycine + Ammonia + CO2 (R02423, EC 3.5.3.9). Catalysed by allantoate deiminase: CCNA_02686.
  (S)-Ureidoglycine => Glycine + Oxalureate. (S)-Ureidoglycine + Glyoxylate <=> Glycine + Oxalureate (R10908, EC 2.6.1.112). Catalysed by (S)-ureidoglycine---glyoxylate transaminase: CCNA_02687.
  ATP => AMP. ATP + H2O <=> AMP + Diphosphate (R00087, EC 3.6.1.9). Catalysed by nucleoside triphosphate diphosphatase: CCNA_01821.
  Guanine => GMP. GMP + Diphosphate <=> Guanine + 5-Phospho-alpha-D-ribose 1-diphosphate (R01229, EC 2.4.2.8). Catalysed by hypoxanthine phosphoribosyltransferase: CCNA_02297.
  dGTP => dGMP. dGTP + H2O <=> dGMP + Diphosphate (R01855, EC 3.6.1.-). Catalysed by XTP/dITP diphosphohydrolase: CCNA_00145.
  dGMP <=> Deoxyguanosine. dGMP + H2O <=> Deoxyguanosine + Orthophosphate (R01968, EC 3.1.3.5, 3.1.3.89). Catalysed by 5'/3'-nucleotidase: CCNA_02077; 5'-nucleotidase: CCNA_03892.
  dGMP <=> dGDP. ATP + dGMP <=> ADP + dGDP (R02090, EC 2.7.4.8). Catalysed by guanylate kinase: gmk.
  N6-Succino-2-amino-2'-deoxyadenylate => dZMP. N6-Succino-2-amino-2'-deoxyadenylate <=> dZMP + Fumarate (R12851, EC 4.3.2.2). Catalysed by adenylosuccinate lyase: CCNA_02572.
  dZMP => dZDP. dZMP + ATP <=> dZDP + ADP (R12852, EC 2.7.4.8). Catalysed by guanylate kinase: gmk.
  dZDP => dZTP. dZDP + ATP <=> dZTP + ADP (R12853, EC 2.7.4.6). Catalysed by nucleoside-diphosphate kinase: CCNA_01770.
  dGTP => Deoxyguanosine. dGTP + H2O <=> Deoxyguanosine + Triphosphate (R01856, EC 3.1.5.1). Catalysed by dGTPase: CCNA_02087.
  GTP => GMP. GTP + H2O <=> GMP + Diphosphate (R00426, EC 3.6.1.9). Catalysed by nucleoside triphosphate diphosphatase: CCNA_01821.
  GTP => Guanosine 3'-diphosphate 5'-triphosphate. ATP + GTP <=> AMP + Guanosine 3'-diphosphate 5'-triphosphate (R00429, EC 2.7.6.5). Catalysed by GTP diphosphokinase / guanosine-3',5'-bis(diphosphate) 3'-diphosphatase: spoT (CCNA_01622).
  Guanosine 3'-diphosphate 5'-triphosphate <=> Guanosine 3',5'-bis(diphosphate). Guanosine 3'-diphosphate 5'-triphosphate + H2O <=> Guanosine 3',5'-bis(diphosphate) + Orthophosphate (R03409, EC 3.6.1.11, 3.6.1.40). Catalysed by exopolyphosphatase / guanosine-5'-triphosphate,3'-diphosphate pyrophosphatase: CCNA_01686, ppx1 (CCNA_01780).
  Guanosine 3',5'-bis(diphosphate) <=> GDP. Guanosine 3',5'-bis(diphosphate) + H2O <=> GDP + Diphosphate (R00336, EC 3.1.7.2). Catalysed by GTP diphosphokinase / guanosine-3',5'-bis(diphosphate) 3'-diphosphatase: spoT.
  IDP <=> ITP. ATP + IDP <=> ADP + ITP (R00722, EC 2.7.4.6). Catalysed by nucleoside-diphosphate kinase: CCNA_01770.
  ITP => IMP. ITP + H2O <=> IMP + Diphosphate (R00720, EC 3.6.1.66). Catalysed by XTP/dITP diphosphohydrolase: CCNA_00145; nucleoside triphosphate diphosphatase: CCNA_01821.
  alpha-D-Ribose 1-phosphate <=> D-Ribose 5-phosphate (R01057, EC 5.4.2.2). Catalysed by phosphoglucomutase: CCNA_00083; phosphomannomutase / phosphoglucomutase: CCNA_02347.
  XTP => Xanthosine 5'-phosphate. XTP + H2O <=> Xanthosine 5'-phosphate + Diphosphate (R02720, EC 3.6.1.66). Catalysed by XTP/dITP diphosphohydrolase: CCNA_00145.
  dIDP <=> dITP. ATP + dIDP <=> ADP + dITP (R03530, EC 2.7.4.6). Catalysed by nucleoside-diphosphate kinase: CCNA_01770.
  dITP => 2'-Deoxyinosine 5'-phosphate. dITP + H2O <=> 2'-Deoxyinosine 5'-phosphate + Diphosphate (R03531, EC 3.6.1.66). Catalysed by XTP/dITP diphosphohydrolase: CCNA_00145.
  2',3'-Cyclic AMP => 3'-AMP. 2',3'-Cyclic AMP + H2O <=> 3'-AMP (R03537, EC 3.1.4.16). Catalysed by 2',3'-cyclic-nucleotide 2'-phosphodiesterase: CCNA_03353.
  3'-AMP => Adenosine. 3'-AMP + H2O <=> Adenosine + Orthophosphate (R01562, EC 3.1.3.6). Catalysed by 5'/3'-nucleotidase: CCNA_02077.
  2',3'-Cyclic GMP => Guanosine 3'-phosphate. 2',3'-Cyclic GMP + H2O <=> Guanosine 3'-phosphate (R05135, EC 3.1.4.16). Catalysed by 2',3'-cyclic-nucleotide 2'-phosphodiesterase: CCNA_03353.
  Guanosine 3'-phosphate => Guanosine. Guanosine 3'-phosphate + H2O <=> Guanosine + Orthophosphate (R02148, EC 3.1.3.6). Catalysed by 5'/3'-nucleotidase: CCNA_02077.
  Sulfate => Adenylyl sulfate. ATP + Sulfate <=> Diphosphate + Adenylyl sulfate (R00529, EC 2.7.7.4). Catalysed by bifunctional enzyme CysN/CysC: CCNA_01549; sulfate adenylyltransferase subunit 2: CCNA_01550.
  Adenylyl sulfate => 3'-Phosphoadenylyl sulfate. ATP + Adenylyl sulfate <=> ADP + 3'-Phosphoadenylyl sulfate (R00509, EC 2.7.1.25). Catalysed by bifunctional enzyme CysN/CysC: CCNA_01549.

[Modules complete in this genome]
  De novo purine biosynthesis, PRPP + glutamine => IMP (M00048)
  Adenine ribonucleotide biosynthesis, IMP => ADP,ATP (M00049)
  Guanine ribonucleotide biosynthesis, IMP => GDP,GTP (M00050)
  Deoxyribonucleotide biosynthesis, ADP/GDP/CDP/UDP => dATP/dGTP/dCTP/dUTP (M00053)
  PRPP biosynthesis, ribose-5P => PRPP (M00005)
  Guanine ribonucleotide degradation, GMP => Urate (M00959)
  Adenine ribonucleotide degradation, AMP => Urate (M00958)
